Teichoic acid biosynthesis in Megasphaera vaginalis (ex Srinivasan et al. 2021)

Class: Cell wall biogenesis. Proteins placed by automatic annotation (unreviewed entries).

Member: N-acetylglucosaminyldiphosphoundecaprenol N-acetyl-beta-D-mannosaminyltransferase (EC 2.4.1.187). Genes: HMPREF1250_1537 (U7UC63)
  UDP-N-acetyl-alpha-D-mannosamine + N-acetyl-alpha-D-glucosaminyl-di-trans,octa-cis-undecaprenyl diphosphate = N-acetyl-beta-D-mannosaminyl-(1->4)-N-acetyl-alpha-D-glucosaminyl di-trans,octa-cis-undecaprenyl diphosphate + UDP + H(+) [RHEA:16053]
